Organism: Ketobacter alkanivorans. Proteins placed by automatic annotation (unreviewed entries).

Sub-pathway: CoA from (R)-pantothenate
Step 1 of 5: pantothenate kinase (EC 2.7.1.33). Genes: coaX (Kalk_06450, A0A2K9LIL3)
  (R)-pantothenate + ATP = (R)-4'-phosphopantothenate + ADP + H(+) [RHEA:16373]
Step 3 of 5: phosphopantothenoylcysteine decarboxylase (EC 4.1.1.36); phosphopantothenate--cysteine ligase (CTP) (EC 6.3.2.5). Genes: coaBC (Kalk_10240, A0A2K9LPM1)
  N-[(R)-4-phosphopantothenoyl]-L-cysteine + H(+) = (R)-4'-phosphopantetheine + CO2 [RHEA:16793]
  (R)-4'-phosphopantothenate + L-cysteine + CTP = N-[(R)-4-phosphopantothenoyl]-L-cysteine + CMP + diphosphate + H(+) [RHEA:19397]
Step 4 of 5: pantetheine-phosphate adenylyltransferase (EC 2.7.7.3). Genes: coaD (Kalk_10130, A0A2K9LRD5)
  (R)-4'-phosphopantetheine + ATP + H(+) = 3'-dephospho-CoA + diphosphate [RHEA:19801]
Step 5 of 5: dephospho-CoA kinase (EC 2.7.1.24). Genes: coaE (Kalk_17490, A0A2K9LP20)
  3'-dephospho-CoA + ATP = ADP + CoA + H(+) [RHEA:18245]

Pathway: coenzyme A biosynthesis (cofactor biosynthesis) in Ketobacter alkanivorans.
